MapMan bin: Carbohydrate metabolism > starch metabolism > biosynthesis > starch synthase activities
Species: Amborella trichopoda
Database: MapMan bin assignment (PLAZA 5.0)
Identifier: 3.2.2.4
Parent bin: Carbohydrate metabolism > starch metabolism > biosynthesis
Child terms with annotated genes: Carbohydrate metabolism > starch metabolism > biosynthesis > starch synthase activities > starch synthase (SSI) (1); Carbohydrate metabolism > starch metabolism > biosynthesis > starch synthase activities > starch synthase (SSII) (1); Carbohydrate metabolism > starch metabolism > biosynthesis > starch synthase activities > starch synthase (SSIII) (1); Carbohydrate metabolism > starch metabolism > biosynthesis > starch synthase activities > starch synthase (SSIV) (1); Carbohydrate metabolism > starch metabolism > biosynthesis > starch synthase activities > starch synthase (SS5) (1); Carbohydrate metabolism > starch metabolism > biosynthesis > starch synthase activities > granule-bound starch (amylose) synthase (1); Carbohydrate metabolism > starch metabolism > biosynthesis > starch synthase activities > amylose biosynthesis regulatory scaffold protein (1)

Carbohydrate metabolism > starch metabolism > biosynthesis > starch synthase activities > starch synthase (SSI) (1):
ATR0602G132

Carbohydrate metabolism > starch metabolism > biosynthesis > starch synthase activities > starch synthase (SSII) (1):
ATR0564G338

Carbohydrate metabolism > starch metabolism > biosynthesis > starch synthase activities > starch synthase (SSIII) (1):
- ATR0794G058

Carbohydrate metabolism > starch metabolism > biosynthesis > starch synthase activities > starch synthase (SSIV) (1):
ATR0135G002

Carbohydrate metabolism > starch metabolism > biosynthesis > starch synthase activities > starch synthase (SS5) (1):
- ATR0767G255

Carbohydrate metabolism > starch metabolism > biosynthesis > starch synthase activities > granule-bound starch (amylose) synthase (1):
ATR0304G017

Carbohydrate metabolism > starch metabolism > biosynthesis > starch synthase activities > amylose biosynthesis regulatory scaffold protein (1):
- ATR0681G203
